A KEGG organism pathway
Organism: Shewanella dokdonensis (Prokaryotes > Bacteria > other Gammaproteobacteria > Shewanella)
Derived from the reference map by orthology, which does not show that the pathway is active here.

## Reaction sequence 1
1. Glycine + Lipoylprotein <=> [Protein]-S8-aminomethyldihydrolipoyllysine + CO2 (R03425, EC 1.4.4.2). Catalysed by glycine cleavage system P protein (glycine dehydrogenase): gcvP (KHX94_13935).
2. [Protein]-S8-aminomethyldihydrolipoyllysine + Tetrahydrofolate <=> Dihydrolipoylprotein + 5,10-Methylenetetrahydrofolate + Ammonia (R04125, EC 2.1.2.10). Catalysed by glycine cleavage system T protein (aminomethyltransferase): gcvT (KHX94_13925).
3. Dihydrolipoylprotein => Lipoylprotein. Dihydrolipoylprotein + NAD+ <=> Lipoylprotein + NADH + H+ (R03815, EC 1.8.1.4). Catalysed by dihydrolipoyl dehydrogenase: lpdA (KHX94_07260).
4. From the substrate of step 2: Glycine + Tetrahydrofolate => Ammonia + 5,10-Methylenetetrahydrofolate. Glycine + Tetrahydrofolate + NAD+ <=> 5,10-Methylenetetrahydrofolate + Ammonia + CO2 + NADH + H+ (R01221, EC 1.4.1.27). Catalysed by glycine cleavage system P protein (glycine dehydrogenase): gcvP; dihydrolipoyl dehydrogenase: lpdA; glycine cleavage system T protein (aminomethyltransferase): gcvT; glycine cleavage system H protein: gcvH (KHX94_13930).

## Reaction sequence 2 (genes listed for only part of it)
1. L-Aspartate => 4-Phospho-L-aspartate. ATP + L-Aspartate <=> ADP + 4-Phospho-L-aspartate (R00480, EC 2.7.2.4). Catalysed by aspartate kinase: KHX94_15805; bifunctional aspartokinase / homoserine dehydrogenase 1: thrA (KHX94_15260).
2. 4-Phospho-L-aspartate => L-Aspartate 4-semialdehyde. L-Aspartate 4-semialdehyde + Orthophosphate + NADP+ <=> 4-Phospho-L-aspartate + NADPH + H+ (R02291, EC 1.2.1.11). Catalysed by aspartate-semialdehyde dehydrogenase: KHX94_01095.
3. L-Aspartate 4-semialdehyde <=> L-Homoserine. L-Homoserine + NAD+ <=> L-Aspartate 4-semialdehyde + NADH + H+ (R01773, EC 1.1.1.3). Catalysed by bifunctional aspartokinase / homoserine dehydrogenase 1: thrA. Alternatively: L-Homoserine + NADP+ <=> L-Aspartate 4-semialdehyde + NADPH + H+ (R01775, EC 1.1.1.3). Catalysed by bifunctional aspartokinase / homoserine dehydrogenase 1: thrA.
4. L-Homoserine => O-Phospho-L-homoserine. Reaction R01771. No gene is listed for this step.
5. O-Phospho-L-homoserine => L-Threonine. O-Phospho-L-homoserine + H2O <=> L-Threonine + Orthophosphate (R01466, EC 4.2.3.1). Catalysed by threonine synthase: thrC (KHX94_15270).

## Reaction sequence 3 (genes listed for only part of it)
1. 3-Phospho-D-glycerate <=> 3-Phosphonooxypyruvate. 3-Phospho-D-glycerate + NAD+ <=> 3-Phosphonooxypyruvate + NADH + H+ (R01513, EC 1.1.1.95). Catalysed by D-3-phosphoglycerate dehydrogenase / 2-oxoglutarate reductase: serA (KHX94_13730).
2. 3-Phosphonooxypyruvate <=> O-Phospho-L-serine. Reaction R04173. No gene is listed for this step.
3. O-Phospho-L-serine => L-Serine. O-Phospho-L-serine + H2O <=> L-Serine + Orthophosphate (R00582, EC 3.1.3.3). Catalysed by phosphoserine phosphatase: serB (KHX94_04420).

## Further reactions
  Glycine <=> L-Serine. 5,10-Methylenetetrahydrofolate + Glycine + H2O <=> Tetrahydrofolate + L-Serine (R00945, EC 2.1.2.1). Catalysed by glycine hydroxymethyltransferase: KHX94_03755.
  L-Serine => Pyruvate. L-Serine <=> Pyruvate + Ammonia (R00220, EC 4.3.1.17). Catalysed by L-serine dehydratase: KHX94_01945.
  Glycine <=> L-2-Amino-3-oxobutanoic acid. Acetyl-CoA + Glycine <=> CoA + L-2-Amino-3-oxobutanoic acid (R00371, EC 2.3.1.29). Catalysed by glycine C-acetyltransferase: KHX94_09200.
  L-Threonine => L-2-Amino-3-oxobutanoic acid. L-Threonine + NAD+ <=> L-2-Amino-3-oxobutanoic acid + NADH + H+ (R01465, EC 1.1.1.103). Catalysed by threonine 3-dehydrogenase: tdh (KHX94_09195).
  L-Serine => Phosphatidylserine. CDP-diacylglycerol + L-Serine <=> CMP + Phosphatidylserine (R01800, EC 2.7.8.8). Catalysed by CDP-diacylglycerol---serine O-phosphatidyltransferase: pssA (KHX94_14305).
  L-Serine => L-Tryptophan. L-Serine + Indoleglycerol phosphate <=> L-Tryptophan + D-Glyceraldehyde 3-phosphate + H2O (R02722, EC 4.2.1.20). Catalysed by tryptophan synthase beta chain: trpB (KHX94_01315).
  D-Glycerate <=> Hydroxypyruvate. D-Glycerate + NAD+ <=> Hydroxypyruvate + NADH + H+ (R01388, EC 1.1.1.29). Catalysed by glycerate dehydrogenase: KHX94_04680.
  D-Glycerate => 2-Phospho-D-glycerate. D-Glycerate + ATP <=> 2-Phospho-D-glycerate + ADP (R08572, EC 2.7.1.165). Catalysed by glycerate 2-kinase: KHX94_01550.
  2-Phospho-D-glycerate <=> 3-Phospho-D-glycerate (R01518, EC 5.4.2.12). Catalysed by 2,3-bisphosphoglycerate-independent phosphoglycerate mutase: gpmM (KHX94_08905).

This pathway is Glycine, serine and threonine metabolism - Shewanella dokdonensis.
KEGG pathway sdk00260
Class: Metabolism > Amino acid metabolism

Serine is derived from 3-phospho-D-glycerate, an intermediate of glycolysis, and glycine is derived from serine. Threonine is an essential amino acid, which animals cannot synthesize. In bacteria and plants, threonine is derived from aspartate.

## Modules complete in this genome
  Glycine cleavage system (M00621)
